One subsystem of 1307443.5 (emmamglass/ProbioticsAndWomensHealth), a genome-scale metabolic model of Fusobacterium hwasookii ChDC F206: 7 reactions and 8 genes.
The model file names no subsystems; reactions are grouped by the subsystem or pathway that their identifiers have in BiGG, VMH, KEGG or MetaCyc, so a group may be only a fragment of its pathway.
The model names genes by KEGG entries, such as fpd:CTM68_03240. These are probably homologs, not this organism's own genes.

- Glyceraldehyde3-phosphate + Pyruvate + H+ -> 1-deoxy-D-xylulose5-phosphate + CO2 in the cytosol. 1-Deoxy-D-Xylulose-5-Phosphate Synthase (EC 2.2.1.7), encoded by fpd:CTM68_03240 or fhw:RN87_09335.
- Toxopyrimidine + ATP <-> ADP + H+ + 4-Amino-5-phosphomethyl-2-methylpyrimidine in the cytosol. Hydroxymethylpyrimidine Kinase (Phosphorylating) (EC 2.7.1.49), encoded by fhw:RN87_01295.
- 4-Amino-5-phosphomethyl-2-methylpyrimidine + ATP <-> ADP + 4-Amino-2-methyl-5-diphosphomethylpyrimidine in the cytosol. Hydroxymethylpyrimidine Phosphokinase (EC 2.7.4.7), encoded by fhw:RN87_01295.
- 4-Methyl-5--2-phosphoethyl-thiazole + 4-Amino-2-methyl-5-diphosphomethylpyrimidine + H+ <-> Thiamine phosphate + PPi in the cytosol. Tmp-Ppase (EC 2.5.1.3), encoded by fhw:RN87_01290 or fhw:RN87_01260.
- H2O + Thiamine phosphate -> Thiamin + Phosphate + H+ in the cytosol. Rxnqt-4191.D (EC 3.1.3.-, 3.1.3.100, 3.1.3.2), encoded by fhw:RN87_06295 or psuu:Psuf_007680.
- ATP + Thiamin <-> AMP + TPP + H+ in the cytosol. Thiamine Pyrophosphokinase (EC 2.7.6.2), encoded by fhw:RN87_07660.
- H2O + TPP <-> Phosphate + H+ + Thiamine phosphate in the cytosol. Thiamin Diphosphate Phosphohydrolase (EC 3.6.1.15), encoded by fhw:RN87_06295 or psuu:Psuf_007680.

Subsystem: Thiamine metabolism